A KEGG organism pathway
Organism: Atta cephalotes (leaf cutting ant) (Eukaryotes > Animals > Insects > Hymenoptera)
Derived from the reference map by orthology, which does not show that the pathway is active here.

## Genes
* OXA1L (105621652): mitochondrial inner membrane protein OXA1L [K03217]
* Srp54k (105617560): signal recognition particle 54 kDa protein [K03106; EC 3.6.5.4]
* Sec61alpha (105621039): protein transport protein Sec61 subunit alpha isoform 2 [K10956]
* Sec61beta (105618439): protein transport protein Sec61 subunit beta [K09481]
* 105626390: protein transport protein Sec61 subunit gamma [K07342]
* Trp1 (105619587): translocation protein SEC62 [K12275]
* Sec63 (105623151): translocation protein SEC63 homolog [K09540]
* Hsc70-3 (105627133): heat shock 70 kDa protein cognate 3 isoform X1 [K09490; EC 5.6.1.10]
* Srp9 (105625083): signal recognition particle 9 kDa protein [K03109]
* Srp14 (105623935): signal recognition particle 14 kDa protein [K03104]
* Srp68 (105626895): signal recognition particle subunit SRP68 [K03107]
* Srp19 (105619817): signal recognition particle 19 kDa protein [K03105]
* SrpRalpha (105620854): signal recognition particle receptor subunit alpha homolog [K13431]
* SrpRbeta (105622269): signal recognition particle receptor subunit beta [K12272]
* 105622525: ATPase ASNA1 homolog [K01551; EC 7.3.2.7, 7.3.-.-]
* 105627450: LOW QUALITY PROTEIN: Golgi to ER traffic protein 4 homolog [K23387]
* 105622768: ubiquitin-like protein 4A [K23388]
* 105619075: large proline-rich protein bag6-B [K23390]
* 105623460: small glutamine-rich tetratricopeptide repeat-containing protein alpha-like [K16365]
* 105621951: tail-anchored protein insertion receptor WRB-like [K22384]
* 105621463: transmembrane protein 208 [K27164]
* Spase12 (105617577): signal peptidase complex subunit 1 [K12946; EC 3.4.-.-]
* Spase25 (105619879): probable signal peptidase complex subunit 2 [K12947; EC 3.4.-.-]
* Spase22-23 (105617183): signal peptidase complex subunit 3 [K12948; EC 3.4.-.-]
* twr (105620519): signal peptidase complex catalytic subunit SEC11A [K13280; EC 3.4.21.89]
* 105622678: mitochondrial inner membrane protease subunit 1-like [K09647; EC 3.4.21.-]

This pathway is Protein export - Atta cephalotes (leaf cutting ant).
KEGG pathway acep03060
Class: Genetic Information Processing > Folding, sorting and degradation
